UDP-alpha-D-glucuronate biosynthesis in Microbulbifer donghaiensis

Class: Nucleotide-sugar biosynthesis. Proteins placed by automatic annotation (unreviewed entries).

Sub-pathway: UDP-alpha-D-glucuronate from UDP-alpha-D-glucose
Step 1 of 1: UDP-glucose 6-dehydrogenase (EC 1.1.1.22). Genes: SAMN04487965_2826 (A0A1M5F7Y7)
  UDP-alpha-D-glucose + 2 NAD(+) + H2O = UDP-alpha-D-glucuronate + 2 NADH + 3 H(+) [RHEA:23596]
